Glycolysis in Pannonibacter indicus

Class: Carbohydrate degradation. Proteins placed by automatic annotation (unreviewed entries).

Sub-pathway: D-glyceraldehyde 3-phosphate and glycerone phosphate from D-glucose
Step 2 of 4: glucose-6-phosphate isomerase (EC 5.3.1.9). Genes: pgi (Ga0061067_101132, A0A0K6HLQ4)
  alpha-D-glucose 6-phosphate = beta-D-fructose 6-phosphate [RHEA:11816]
Step 4 of 4: fructose-bisphosphate aldolase (EC 4.1.2.13). Genes: Ga0061067_11086 (A0A0K6I6I5)
  beta-D-fructose 1,6-bisphosphate = D-glyceraldehyde 3-phosphate + dihydroxyacetone phosphate [RHEA:14729]

Sub-pathway: D-glyceraldehyde 3-phosphate from glycerone phosphate
Step 1 of 1: triose-phosphate isomerase (EC 5.3.1.1). Genes: tpiA (Ga0061067_1137, A0A0K6I8D3)
  D-glyceraldehyde 3-phosphate = dihydroxyacetone phosphate [RHEA:18585]

Sub-pathway: pyruvate from D-glyceraldehyde 3-phosphate
Step 2 of 5: phosphoglycerate kinase (EC 2.7.2.3). Genes: pgk (Ga0061067_11085, A0A0K6I6F1)
  (2R)-3-phosphoglycerate + ATP = (2R)-3-phospho-glyceroyl phosphate + ADP [RHEA:14801]
Step 3 of 5: phosphoglycerate mutase (2,3-diphosphoglycerate-dependent) (EC 5.4.2.11); phosphoglycerate mutase (2,3-diphosphoglycerate-independent) (EC 5.4.2.12). Genes: gpmA (Ga0061067_102279, A0A0K6HQQ1)
  (2R)-2-phosphoglycerate = (2R)-3-phosphoglycerate [RHEA:15901]
Step 4 of 5: phosphopyruvate hydratase (EC 4.2.1.11). Genes: eno (Ga0061067_104213, A0A0K6HYF8)
  (2R)-2-phosphoglycerate = phosphoenolpyruvate + H2O [RHEA:10164]
Step 5 of 5: pyruvate kinase (EC 2.7.1.40). Genes: Ga0061067_10282 (A0A0K6HPA9), Ga0061067_107169 (A0A0K6I351)
  pyruvate + ATP = phosphoenolpyruvate + ADP + H(+) [RHEA:18157]
